KBase model GCF_000007305.1: Valine, leucine and isoleucine degradation
Organism: Pyrococcus furiosus DSM 3638
4 reactions and 2 genes.
The model file names no subsystems; reactions are grouped by the subsystem or pathway that their identifiers have in BiGG, VMH, KEGG or MetaCyc, so a group may be only a fragment of its pathway.

reaction | equation | compartment | EC | gene rule | PMID
rxn01996_c0: Methylmalonyl-CoA epimerase | L-methylmalonyl-CoA <=> D-methylmalonyl-CoA | cytosol | 5.1.99.1 | mce [PF_RS09840] | -
rxn00602_c0: (R)-Methylmalonyl-CoA CoA-carbonylmutase | L-methylmalonyl-CoA <=> Succinyl-CoA | cytosol | 5.4.99.2 | PF_RS07400 | -
rxn01045_c0: L-Valine:NAD+ oxidoreductase(deaminating) | NADH + NH3 + H+ + 3-Methyl-2-oxobutanoate => H2O + NAD + L-Valine | cytosol | 1.4.1.-, 1.4.1.23, 1.4.1.9 | - | -
rxn00804_c0: L-leucine:NAD+ oxidoreductase(deaminating) | NADH + NH3 + H+ + 4MOP => H2O + NAD + L-Leucine | cytosol | 1.4.1.9 | - | -

Genes: mce, PF_RS07400